GA12 biosynthesis

Organism: Triticum turgidum
Source: Plant Reactome R-TTU-1119557; GO: gibberellin 12 biosynthetic process (GO:0033470)

Inferred computationally, by protein orthology, from the curated rice pathway; names of forms and residue numbers follow that pathway's proteins.

Parent pathway: Hormone signaling, transport, and metabolism

Steps in order:

Step 1: Ent-kaurene oxidase
ent-kaur-16-ene + O2 + NADPH + H+ => H2O + NADP+ + ent-kaur-16-en-19-ol
Compartment: cytosol
Where:
  ent-kaur-16-ene = ent-kaurene
Leads to: step 2

Step 2: ent-kaur-16-en-19-ol+NADPH+H++O2->ent-kaur-16-en-19-al+NADP++H2O
ent-kaur-16-en-19-ol + NADPH + H+ + O2 => ent-kaur-16-en-19-al + NADP+ + H2O
Compartment: cytosol
Leads to: step 3

Step 3: ent-kaur-16-en-19-al+NADPH+H++O2->ent-kaurenoate+NADP++H2O
ent-kaur-16-en-19-al + NADPH + H+ + O2 => ent-kaurenoate + NADP+ + H2O
Compartment: cytosol
Catalyst: Ent-kaurene oxidase [endoplasmic reticulum membrane], ent-kaurene oxidase activity (EC 1.14.14.86)
Where:
  ent-kaurenoate = ent-kaur-16-en-19-oic acid
  Ent-kaurene oxidase = any of Homologues of ent-kaurene oxidase
  Homologues of ent-kaurene oxidase = any of TRITD2Bv1G210250, TRITD2Bv1G210320, TRITD2Av1G249710, TRITD7Av1G196450, TRITD2Bv1G211590, TRITD2Bv1G211630, TRITD7Bv1G149540
Leads to: step 4

Step 4: Ent-kaurenoic acid oxidase
ent-kaurenoate + O2 + NADPH + H+ => ent-7-alpha-hydroxykaurenoate + H2O + NADP+
Compartment: cytosol
Catalyst: Homologues of Ent-kaurenoic acid oxidase (LOC_OS06G02019.1), ent-kaurenoic acid monooxygenase activity (EC 1.14.14.107)
Where:
  ent-7-alpha-hydroxykaurenoate = ent-7alpha-hydroxykaur-16-en-19-oic acid
  Homologues of Ent-kaurenoic acid oxidase (LOC_OS06G02019.1) = any of TRITD4Av1G256440, TRITD7Av1G006210
Leads to: step 5

Step 5: ent-7-alpha-hydroxykaurenoate+NADPH+H++O2->GA12-aldehyde+NADP++H2O
ent-7-alpha-hydroxykaurenoate + NADPH + H+ + O2 => GA12-aldehyde + NADP+ + H2O
Compartment: cytosol
Catalyst: Homologues of Ent-kaurenoic acid oxidase (LOC_OS06G02019.1), obsolete ent-7-alpha-hydroxykaurenoate oxidase activity
Where:
  GA12-aldehyde = gibberellin A12 aldehyde
Leads to: step 6

Step 6: GA12-aldehyde+NADPH+O2->GA12+NADP++H2O
GA12-aldehyde + NADPH + H+ + O2 => GA12 + NADP+ + H2O
Compartment: cytosol
Catalyst: Homologues of Ent-kaurenoic acid oxidase (LOC_OS06G02019.1), obsolete gibberellin 12-aldehyde oxidase activity
Where:
  GA12 = gibberellin A12

Members (9): TRITD2Av1G249710, TRITD2Bv1G210250, TRITD2Bv1G210320, TRITD2Bv1G211590, TRITD2Bv1G211630, TRITD4Av1G256440, TRITD7Av1G006210, TRITD7Av1G196450, TRITD7Bv1G149540